# RNA biosynthesis > RNA polymerase II-dependent transcription > transcription co-activation > MEDIATOR complex > tail module > component MED3/MED27

Organism: Coffea canephora
Source: MapMan bin assignment (PLAZA 5.0)

Genes assigned to this bin (1):
- Cc11_g05910

Identifier: 15.3.4.4.3.2
Parent bin: RNA biosynthesis > RNA polymerase II-dependent transcription > transcription co-activation > MEDIATOR complex > tail module
